Pathway: alpha-Linolenic acid metabolism - Pseudoblastomonas marina
KEGG pathway bmaa00592
Organism: Pseudoblastomonas marina (Prokaryotes > Bacteria > Alphaproteobacteria > Pseudoblastomonas)
Derived from the reference map by orthology, which does not show that the pathway is active here.
Class: Metabolism > Lipid metabolism

## Reactions
- 3-Oxo-OPC8-CoA => OPC6-CoA. OPC6-CoA + Acetyl-CoA <=> CoA + 3-Oxo-OPC8-CoA (R07891, EC 2.3.1.16). Catalysed by acetyl-CoA acyltransferase: T8S45_08295, T8S45_12645.
- 3-Oxo-OPC6-CoA => OPC4-CoA. OPC4-CoA + Acetyl-CoA <=> CoA + 3-Oxo-OPC6-CoA (R07895, EC 2.3.1.16). Catalysed by acetyl-CoA acyltransferase: T8S45_08295, T8S45_12645.
- 3-Oxo-OPC4-CoA => (+)-7-Isojasmonic acid CoA. (+)-7-Isojasmonic acid CoA + Acetyl-CoA <=> CoA + 3-Oxo-OPC4-CoA (R07899, EC 2.3.1.16). Catalysed by acetyl-CoA acyltransferase: T8S45_08295, T8S45_12645.
